Organism: Trifolium pratense
Source: PlantRegMap
Method: promoter motif matches that lie in conserved elements or pass the FunTFBS conservation filter

Targets with a functional binding site (FunTFBS) (55):
Tp57577_TGAC_v2_gene18403, Tp57577_TGAC_v2_gene16196, Tp57577_TGAC_v2_gene36963, Tp57577_TGAC_v2_gene13441, Tp57577_TGAC_v2_gene18132, Tp57577_TGAC_v2_gene37788, Tp57577_TGAC_v2_gene12137, Tp57577_TGAC_v2_gene1857, Tp57577_TGAC_v2_gene19213, Tp57577_TGAC_v2_gene5874, Tp57577_TGAC_v2_gene39649, Tp57577_TGAC_v2_gene34718, Tp57577_TGAC_v2_gene35960, Tp57577_TGAC_v2_gene37087, Tp57577_TGAC_v2_gene7505, Tp57577_TGAC_v2_gene37865, Tp57577_TGAC_v2_gene6109, Tp57577_TGAC_v2_gene24690, Tp57577_TGAC_v2_gene23089, Tp57577_TGAC_v2_gene33765, Tp57577_TGAC_v2_gene35090, Tp57577_TGAC_v2_gene31904, Tp57577_TGAC_v2_gene30310, Tp57577_TGAC_v2_gene3765, Tp57577_TGAC_v2_gene38801,
Tp57577_TGAC_v2_gene23263, Tp57577_TGAC_v2_gene18798, Tp57577_TGAC_v2_gene8128, Tp57577_TGAC_v2_gene13941, Tp57577_TGAC_v2_gene15555, Tp57577_TGAC_v2_gene13913, Tp57577_TGAC_v2_gene38912, Tp57577_TGAC_v2_gene14142, Tp57577_TGAC_v2_gene6592, Tp57577_TGAC_v2_gene5981, Tp57577_TGAC_v2_gene39688, Tp57577_TGAC_v2_gene28192, Tp57577_TGAC_v2_gene32625, Tp57577_TGAC_v2_gene29171, Tp57577_TGAC_v2_gene3716, Tp57577_TGAC_v2_gene4442, Tp57577_TGAC_v2_gene1483, Tp57577_TGAC_v2_gene27919, Tp57577_TGAC_v2_gene16143, Tp57577_TGAC_v2_gene25585, Tp57577_TGAC_v2_gene25035, Tp57577_TGAC_v2_gene36900, Tp57577_TGAC_v2_gene7001, Tp57577_TGAC_v2_gene31042, Tp57577_TGAC_v2_gene17295,
Tp57577_TGAC_v2_gene30859, Tp57577_TGAC_v2_gene28202, Tp57577_TGAC_v2_gene22576, Tp57577_TGAC_v2_gene30226, Tp57577_TGAC_v2_gene30428

Targets with a motif in a conserved element (225):
Tp57577_TGAC_v2_gene10318, Tp57577_TGAC_v2_gene10656, Tp57577_TGAC_v2_gene10708, Tp57577_TGAC_v2_gene1136, Tp57577_TGAC_v2_gene11516, Tp57577_TGAC_v2_gene11536, Tp57577_TGAC_v2_gene11728, Tp57577_TGAC_v2_gene11942, Tp57577_TGAC_v2_gene12172, Tp57577_TGAC_v2_gene12336, Tp57577_TGAC_v2_gene12427, Tp57577_TGAC_v2_gene12582, Tp57577_TGAC_v2_gene12602, Tp57577_TGAC_v2_gene12751, Tp57577_TGAC_v2_gene12908, Tp57577_TGAC_v2_gene12965, Tp57577_TGAC_v2_gene13064, Tp57577_TGAC_v2_gene13123, Tp57577_TGAC_v2_gene13150, Tp57577_TGAC_v2_gene13366, Tp57577_TGAC_v2_gene13403, Tp57577_TGAC_v2_gene13576, Tp57577_TGAC_v2_gene13642, Tp57577_TGAC_v2_gene13738, Tp57577_TGAC_v2_gene14001,
Tp57577_TGAC_v2_gene14026, Tp57577_TGAC_v2_gene14032, Tp57577_TGAC_v2_gene14051, Tp57577_TGAC_v2_gene14111, Tp57577_TGAC_v2_gene14137, Tp57577_TGAC_v2_gene14140, Tp57577_TGAC_v2_gene1418, Tp57577_TGAC_v2_gene14254, Tp57577_TGAC_v2_gene14263, Tp57577_TGAC_v2_gene1446, Tp57577_TGAC_v2_gene14501, Tp57577_TGAC_v2_gene14912, Tp57577_TGAC_v2_gene1544, Tp57577_TGAC_v2_gene15484, Tp57577_TGAC_v2_gene15631, Tp57577_TGAC_v2_gene15788, Tp57577_TGAC_v2_gene15812, Tp57577_TGAC_v2_gene16290, Tp57577_TGAC_v2_gene16357, Tp57577_TGAC_v2_gene16372, Tp57577_TGAC_v2_gene16583, Tp57577_TGAC_v2_gene16589, Tp57577_TGAC_v2_gene16717, Tp57577_TGAC_v2_gene1682, Tp57577_TGAC_v2_gene17026,
Tp57577_TGAC_v2_gene1727, Tp57577_TGAC_v2_gene17429, Tp57577_TGAC_v2_gene1778, Tp57577_TGAC_v2_gene1779, Tp57577_TGAC_v2_gene17870, Tp57577_TGAC_v2_gene18016, Tp57577_TGAC_v2_gene18029, Tp57577_TGAC_v2_gene18173, Tp57577_TGAC_v2_gene18217, Tp57577_TGAC_v2_gene18311, Tp57577_TGAC_v2_gene18405, Tp57577_TGAC_v2_gene1855, Tp57577_TGAC_v2_gene18695, Tp57577_TGAC_v2_gene18731, Tp57577_TGAC_v2_gene18839, Tp57577_TGAC_v2_gene19206, Tp57577_TGAC_v2_gene19531, Tp57577_TGAC_v2_gene19589, Tp57577_TGAC_v2_gene19720, Tp57577_TGAC_v2_gene19857, Tp57577_TGAC_v2_gene20156, Tp57577_TGAC_v2_gene2026, Tp57577_TGAC_v2_gene20610, Tp57577_TGAC_v2_gene2067, Tp57577_TGAC_v2_gene20987,
Tp57577_TGAC_v2_gene21163, Tp57577_TGAC_v2_gene21287, Tp57577_TGAC_v2_gene21357, Tp57577_TGAC_v2_gene21362, Tp57577_TGAC_v2_gene21384, Tp57577_TGAC_v2_gene21579, Tp57577_TGAC_v2_gene21631, Tp57577_TGAC_v2_gene21821, Tp57577_TGAC_v2_gene21934, Tp57577_TGAC_v2_gene22093, Tp57577_TGAC_v2_gene2265, Tp57577_TGAC_v2_gene22764, Tp57577_TGAC_v2_gene23320, Tp57577_TGAC_v2_gene23491, Tp57577_TGAC_v2_gene23671, Tp57577_TGAC_v2_gene23684, Tp57577_TGAC_v2_gene23810, Tp57577_TGAC_v2_gene24003, Tp57577_TGAC_v2_gene2408, Tp57577_TGAC_v2_gene24189, Tp57577_TGAC_v2_gene2436, Tp57577_TGAC_v2_gene24518, Tp57577_TGAC_v2_gene24539, Tp57577_TGAC_v2_gene2494, Tp57577_TGAC_v2_gene25015,
Tp57577_TGAC_v2_gene25090, Tp57577_TGAC_v2_gene25205, Tp57577_TGAC_v2_gene25392, Tp57577_TGAC_v2_gene25444, Tp57577_TGAC_v2_gene25473, Tp57577_TGAC_v2_gene25869, Tp57577_TGAC_v2_gene25967, Tp57577_TGAC_v2_gene26058, Tp57577_TGAC_v2_gene26136, Tp57577_TGAC_v2_gene26161, Tp57577_TGAC_v2_gene26231, Tp57577_TGAC_v2_gene27044, Tp57577_TGAC_v2_gene27056, Tp57577_TGAC_v2_gene27105, Tp57577_TGAC_v2_gene2713, Tp57577_TGAC_v2_gene27249, Tp57577_TGAC_v2_gene27251, Tp57577_TGAC_v2_gene27325, Tp57577_TGAC_v2_gene27732, Tp57577_TGAC_v2_gene27805, Tp57577_TGAC_v2_gene2855, Tp57577_TGAC_v2_gene29022, Tp57577_TGAC_v2_gene29065, Tp57577_TGAC_v2_gene29340, Tp57577_TGAC_v2_gene2935,
Tp57577_TGAC_v2_gene29413, Tp57577_TGAC_v2_gene29706, Tp57577_TGAC_v2_gene29748, Tp57577_TGAC_v2_gene30002, Tp57577_TGAC_v2_gene30109, Tp57577_TGAC_v2_gene3039, Tp57577_TGAC_v2_gene30584, Tp57577_TGAC_v2_gene30608, Tp57577_TGAC_v2_gene31421, Tp57577_TGAC_v2_gene3190, Tp57577_TGAC_v2_gene32099, Tp57577_TGAC_v2_gene32110, Tp57577_TGAC_v2_gene32210, Tp57577_TGAC_v2_gene32251, Tp57577_TGAC_v2_gene32351, Tp57577_TGAC_v2_gene3237, Tp57577_TGAC_v2_gene32444, Tp57577_TGAC_v2_gene32848, Tp57577_TGAC_v2_gene32993, Tp57577_TGAC_v2_gene3303, Tp57577_TGAC_v2_gene33172, Tp57577_TGAC_v2_gene33315, Tp57577_TGAC_v2_gene33615, Tp57577_TGAC_v2_gene33718, Tp57577_TGAC_v2_gene33741,
Tp57577_TGAC_v2_gene33911, Tp57577_TGAC_v2_gene33977, Tp57577_TGAC_v2_gene34145, Tp57577_TGAC_v2_gene34338, Tp57577_TGAC_v2_gene34361, Tp57577_TGAC_v2_gene3437, Tp57577_TGAC_v2_gene3469, Tp57577_TGAC_v2_gene34732, Tp57577_TGAC_v2_gene35012, Tp57577_TGAC_v2_gene35248, Tp57577_TGAC_v2_gene35495, Tp57577_TGAC_v2_gene35546, Tp57577_TGAC_v2_gene35678, Tp57577_TGAC_v2_gene35780, Tp57577_TGAC_v2_gene35860, Tp57577_TGAC_v2_gene36037, Tp57577_TGAC_v2_gene36629, Tp57577_TGAC_v2_gene36728, Tp57577_TGAC_v2_gene36756, Tp57577_TGAC_v2_gene36792, Tp57577_TGAC_v2_gene37143, Tp57577_TGAC_v2_gene37153, Tp57577_TGAC_v2_gene37166, Tp57577_TGAC_v2_gene37174, Tp57577_TGAC_v2_gene37194,
Tp57577_TGAC_v2_gene37316, Tp57577_TGAC_v2_gene37330, Tp57577_TGAC_v2_gene37503, Tp57577_TGAC_v2_gene37744, Tp57577_TGAC_v2_gene37944, Tp57577_TGAC_v2_gene38023, Tp57577_TGAC_v2_gene38108, Tp57577_TGAC_v2_gene38109, Tp57577_TGAC_v2_gene38360, Tp57577_TGAC_v2_gene38544, Tp57577_TGAC_v2_gene38793, Tp57577_TGAC_v2_gene38954, Tp57577_TGAC_v2_gene4071, Tp57577_TGAC_v2_gene4144, Tp57577_TGAC_v2_gene4282, Tp57577_TGAC_v2_gene4496, Tp57577_TGAC_v2_gene4786, Tp57577_TGAC_v2_gene4837, Tp57577_TGAC_v2_gene5105, Tp57577_TGAC_v2_gene5218, Tp57577_TGAC_v2_gene5462, Tp57577_TGAC_v2_gene5485, Tp57577_TGAC_v2_gene5544, Tp57577_TGAC_v2_gene5620, Tp57577_TGAC_v2_gene5678,
Tp57577_TGAC_v2_gene6119, Tp57577_TGAC_v2_gene6163, Tp57577_TGAC_v2_gene6364, Tp57577_TGAC_v2_gene6427, Tp57577_TGAC_v2_gene6582, Tp57577_TGAC_v2_gene6604, Tp57577_TGAC_v2_gene6729, Tp57577_TGAC_v2_gene6747, Tp57577_TGAC_v2_gene6776, Tp57577_TGAC_v2_gene6818, Tp57577_TGAC_v2_gene6869, Tp57577_TGAC_v2_gene6909, Tp57577_TGAC_v2_gene6923, Tp57577_TGAC_v2_gene792, Tp57577_TGAC_v2_gene8269, Tp57577_TGAC_v2_gene8391, Tp57577_TGAC_v2_gene8398, Tp57577_TGAC_v2_gene8404, Tp57577_TGAC_v2_gene8618, Tp57577_TGAC_v2_gene8639, Tp57577_TGAC_v2_gene8763, Tp57577_TGAC_v2_gene9264, Tp57577_TGAC_v2_gene9326, Tp57577_TGAC_v2_gene9348, Tp57577_TGAC_v2_gene9781

Regulon: Tp57577_TGAC_v2_gene38396 targets
